Organism: Ornithobacterium rhinotracheale DSM 15997, genome GCF_000265465.1 (Bacteroidota); 3 of 12 orthologous groups of one pathway present.

- ArgD, Acetylornithine aminotransferase (COG4992; EC 2.6.1.11;EC 2.6.1.17): ORNRH_RS00075 (WP_014789876.1, 393 aa), ORNRH_RS06550 (WP_014791096.1, 417 aa)
- ArgE, Acetylornithine deacetylase (COG0624; EC 3.5.1.16): ORNRH_RS05355 (WP_014790879.1, 461 aa)
- ArgH, Argininosuccinate lyase (COG0165; EC 4.3.2.1): ORNRH_RS08120 (WP_014791370.1, 427 aa)
Not found in this genome: ArgA (COG1246), ArgJ (COG1364), ArgB (COG0548), ArgC (COG0002), ArgD (COG0160), CarA (COG0505), CarB (COG0458), ArgF (COG0078), ArgG (COG0137)

Pathway or system: Arginine biosynthesis.
